Pathway: Benzoate degradation - Hyphomicrobium denitrificans ATCC 51888
KEGG pathway hdn00362
Organism: Hyphomicrobium denitrificans ATCC 51888 (Prokaryotes > Bacteria > Alphaproteobacteria > Hyphomicrobium)
The steps and any description are KEGG's general ones. This genome's genes are matched to them by orthology.
Class: Metabolism > Xenobiotics biodegradation and metabolism

Reactions:
* Cyclohexane-1-carboxylate => trans-4-Hydroxycyclohexanecarboxylate. Cyclohexane-1-carboxylate + 2 Reduced ferredoxin + Oxygen + 2 H+ <=> trans-4-Hydroxycyclohexanecarboxylate + 2 Oxidized ferredoxin + H2O (R13327, EC 1.14.15.40). Catalysed by ferredoxin, 2Fe-2S: Hden_1632.
* Catechol => 2-Hydroxymuconate semialdehyde. Catechol + Oxygen <=> 2-Hydroxymuconate semialdehyde (R00816, EC 1.13.11.2). Catalysed by catechol 2,3-dioxygenase: Hden_1713.
* 3-Hydroxypimeloyl-CoA => 3-Oxopimeloyl-CoA. 3-Hydroxypimeloyl-CoA + NAD+ <=> 3-Oxopimeloyl-CoA + NADH + H+ (R05305, EC 1.1.1.35). Catalysed by 3-hydroxyacyl-CoA dehydrogenase / enoyl-CoA hydratase / 3-hydroxybutyryl-CoA epimerase: Hden_1403.
* Crotonoyl-CoA => (S)-3-Hydroxybutanoyl-CoA. (S)-3-Hydroxybutanoyl-CoA <=> Crotonoyl-CoA + H2O (R03026, EC 4.2.1.17). Catalysed by 3-hydroxyacyl-CoA dehydrogenase / enoyl-CoA hydratase / 3-hydroxybutyryl-CoA epimerase: Hden_1403.
* (S)-3-Hydroxybutanoyl-CoA => Acetoacetyl-CoA. (S)-3-Hydroxybutanoyl-CoA + NADP+ <=> Acetoacetyl-CoA + NADPH + H+ (R01976, EC 1.1.1.157). Catalysed by 3-hydroxybutyryl-CoA dehydrogenase: Hden_3415.
* Acetoacetyl-CoA => Acetyl-CoA. 2 Acetyl-CoA <=> CoA + Acetoacetyl-CoA (R00238, EC 2.3.1.9). Catalysed by acetyl-CoA C-acetyltransferase: Hden_1404, Hden_2771.
* 3-Sulfocatechol => 2-Hydroxymuconate. 3-Sulfocatechol + Oxygen + H2O <=> 2-Hydroxymuconate + Sulfite (R07795, EC 1.13.11.2). Catalysed by catechol 2,3-dioxygenase: Hden_1713.
